MapMan bin: RNA biosynthesis > RNA polymerase II-dependent transcription > transcription initiation > TFIIe basal transcription factor heterodimer
Species: Zea mays
Database: MapMan bin assignment (PLAZA 5.0)
Identifier: 15.3.3.3
Parent bin: RNA biosynthesis > RNA polymerase II-dependent transcription > transcription initiation
Child terms with annotated genes: RNA biosynthesis > RNA polymerase II-dependent transcription > transcription initiation > TFIIe basal transcription factor heterodimer > subunit alpha (2); RNA biosynthesis > RNA polymerase II-dependent transcription > transcription initiation > TFIIe basal transcription factor heterodimer > subunit beta (2)

RNA biosynthesis > RNA polymerase II-dependent transcription > transcription initiation > TFIIe basal transcription factor heterodimer > subunit alpha (2):
LOC100273074, LOC100273603

RNA biosynthesis > RNA polymerase II-dependent transcription > transcription initiation > TFIIe basal transcription factor heterodimer > subunit beta (2):
Zm00001eb268290, LOC100192795
